Organism: Lupinus albus
Source: MapMan bin assignment (PLAZA 5.0)

Genes assigned to this bin (2):
- Lalb_Chr09g0330921
- Lalb_Chr16g0387561

MapMan bin: Cellular respiration > oxidative phosphorylation > NADH dehydrogenase complex > module Q (electron output) > component NQO9/TYKY
Identifier: 2.4.1.2.4
Parent bin: Cellular respiration > oxidative phosphorylation > NADH dehydrogenase complex > module Q (electron output)
